Mismatch repair - Heyndrickxia coagulans 2-6
KEGG pathway bck03430
Organism: Heyndrickxia coagulans 2-6 (Prokaryotes > Bacteria > Bacilli > Heyndrickxia)
Projected from a reference pathway through KEGG orthologs, so not all of it need apply to this organism.
Class: Genetic Information Processing > Replication and repair

Genes
- BCO26_1222: DNA mismatch repair protein MutS [K03555]
- BCO26_1924: MutS2 family protein [K07456]
- BCO26_1223: DNA mismatch repair protein MutL [K03572]
- BCO26_0295: UvrD/REP helicase [K03657; EC 5.6.2.4]
- BCO26_2510: UvrD/REP helicase [K03657; EC 5.6.2.4]
- pcrA (BCO26_2648): UvrD/REP helicase [K03657; EC 5.6.2.4]
- BCO26_1654: exodeoxyribonuclease VII, large subunit [K03601; EC 3.1.11.6]
- xseB (BCO26_1653): exodeoxyribonuclease VII, small subunit [K03602; EC 3.1.11.6]
- BCO26_1829: single-stranded-DNA-specific exonuclease RecJ [K07462; EC 3.1.-.-]
- BCO26_2780: single-strand binding protein [K03111]
- BCO26_2955: single-strand binding protein [K03111]
- dnaE (BCO26_1972): DNA polymerase III, alpha subunit [K02337; EC 2.7.7.7]
- BCO26_1171: DNA polymerase III, alpha subunit [K03763; EC 2.7.7.7]
- dnaN (BCO26_0002): DNA polymerase III, beta subunit [K02338; EC 2.7.7.7]
- BCO26_0080: DNA polymerase III, subunits gamma and tau [K02343; EC 2.7.7.7]
- BCO26_1754: holA: DNA polymerase III, delta subunit [K02340; EC 2.7.7.7]
- BCO26_0016: DNA polymerase III, delta prime subunit [K02341; EC 2.7.7.7]
- BCO26_2647: DNA ligase, NAD-dependent [K01972; EC 6.5.1.2]
